# Glycolysis / Gluconeogenesis - Secondary endosymbiont of Ctenarytaina eucalypti
KEGG pathway sect00010
Organism: Secondary endosymbiont of Ctenarytaina eucalypti (Prokaryotes > Bacteria > Enterobacteria > unclassified aphid symbionts)
The steps and any description are KEGG's general ones. This genome's genes are matched to them by orthology.
Class: Metabolism > Carbohydrate metabolism

Glycolysis (Embden-Meyerhof pathway), glucose => pyruvate (module M00001, complete in this genome)
Step 1: alpha-D-Glucose => alpha-D-Glucose 6-phosphate. ATP + alpha-D-Glucose <=> ADP + alpha-D-Glucose 6-phosphate (R01786, EC 2.7.1.2). Catalysed by glucokinase: A359_09060.
Step 2: alpha-D-Glucose 6-phosphate <=> D-Fructose 6-phosphate (R13199, EC 5.3.1.9). Catalysed by glucose-6-phosphate isomerase: A359_05610.
Step 3: D-Fructose 6-phosphate => D-Fructose 1,6-bisphosphate. ATP + D-Fructose 6-phosphate <=> ADP + D-Fructose 1,6-bisphosphate (R00756, EC 2.7.1.11). Catalysed by 6-phosphofructokinase 1: A359_09560.
Step 4: D-Fructose 1,6-bisphosphate <=> Glycerone phosphate + D-Glyceraldehyde 3-phosphate (R01068, EC 4.1.2.13). Catalysed by fructose-bisphosphate aldolase, class II: A359_06570.
Step 5: Glycerone phosphate <=> D-Glyceraldehyde 3-phosphate. D-Glyceraldehyde 3-phosphate <=> Glycerone phosphate (R01015, EC 5.3.1.1). Catalysed by triosephosphate isomerase (TIM): A359_07110.
Step 6: D-Glyceraldehyde 3-phosphate <=> 3-Phospho-D-glyceroyl phosphate. D-Glyceraldehyde 3-phosphate + Orthophosphate + NAD+ <=> 3-Phospho-D-glyceroyl phosphate + NADH + H+ (R01061, EC 1.2.1.12). Catalysed by glyceraldehyde 3-phosphate dehydrogenase (phosphorylating): A359_04540.
Step 7: 3-Phospho-D-glyceroyl phosphate <=> 3-Phospho-D-glycerate. ATP + 3-Phospho-D-glycerate <=> ADP + 3-Phospho-D-glyceroyl phosphate (R01512, EC 2.7.2.3). Catalysed by phosphoglycerate kinase: A359_06580.
Step 8: 3-Phospho-D-glycerate <=> 2-Phospho-D-glycerate. 2-Phospho-D-glycerate <=> 3-Phospho-D-glycerate (R01518, EC 5.4.2.11). Catalysed by 2,3-bisphosphoglycerate-dependent phosphoglycerate mutase: A359_02480.
Step 9: 2-Phospho-D-glycerate <=> Phosphoenolpyruvate. 2-Phospho-D-glycerate <=> Phosphoenolpyruvate + H2O (R00658, EC 4.2.1.11). Catalysed by enolase 1/2/3: A359_01540.
Step 10: Phosphoenolpyruvate => Pyruvate. ATP + Pyruvate <=> ADP + Phosphoenolpyruvate (R00200, EC 2.7.1.40). Catalysed by pyruvate kinase: A359_07850.

Pyruvate oxidation, pyruvate => acetyl-CoA (module M00307, complete in this genome)
Step 1: Pyruvate + Thiamin diphosphate => 2-(alpha-Hydroxyethyl)thiamine diphosphate. Pyruvate + Thiamin diphosphate <=> 2-(alpha-Hydroxyethyl)thiamine diphosphate + CO2 (R00014, EC 1.2.4.1). Catalysed by pyruvate dehydrogenase E1 component: A359_05640.
Step 2: 2-(alpha-Hydroxyethyl)thiamine diphosphate + Enzyme N6-(lipoyl)lysine <=> [Dihydrolipoyllysine-residue acetyltransferase] S-acetyldihydrolipoyllysine + Thiamin diphosphate (R03270, EC 1.2.4.1). Catalysed by pyruvate dehydrogenase E1 component: A359_05640.
Step 3: [Dihydrolipoyllysine-residue acetyltransferase] S-acetyldihydrolipoyllysine <=> Acetyl-CoA + Enzyme N6-(dihydrolipoyl)lysine. Acetyl-CoA + Enzyme N6-(dihydrolipoyl)lysine <=> CoA + [Dihydrolipoyllysine-residue acetyltransferase] S-acetyldihydrolipoyllysine (R02569, EC 2.3.1.12). Catalysed by pyruvate dehydrogenase E2 component (dihydrolipoyllysine-residue acetyltransferase): A359_05650.
  Alternative to steps 1-3: Pyruvate => Acetyl-CoA. Pyruvate + CoA + NAD+ <=> Acetyl-CoA + CO2 + NADH + H+ (R00209, EC 1.2.1.104). Catalysed by pyruvate dehydrogenase E1 component: A359_05640; dihydrolipoyl dehydrogenase: A359_05660; pyruvate dehydrogenase E2 component (dihydrolipoyllysine-residue acetyltransferase): A359_05650.
Step 4: Enzyme N6-(dihydrolipoyl)lysine <=> Enzyme N6-(lipoyl)lysine. Enzyme N6-(dihydrolipoyl)lysine + NAD+ <=> Enzyme N6-(lipoyl)lysine + NADH + H+ (R07618, EC 1.8.1.4). Catalysed by dihydrolipoyl dehydrogenase: A359_05660.

Further reactions
  beta-D-Glucose => beta-D-Glucose 6-phosphate. ATP + beta-D-Glucose <=> ADP + beta-D-Glucose 6-phosphate (R01600, EC 2.7.1.2). Catalysed by glucokinase: A359_09060.
  alpha-D-Glucose 6-phosphate <=> beta-D-Glucose 6-phosphate (R02739, EC 5.3.1.9). Catalysed by glucose-6-phosphate isomerase: A359_05610.
  alpha-D-Glucose 6-phosphate <=> beta-D-Fructose 6-phosphate (R02740, EC 5.3.1.9). Catalysed by glucose-6-phosphate isomerase: A359_05610.
  D-Glucose 1-phosphate <=> alpha-D-Glucose 6-phosphate (R00959, EC 5.4.2.2). Catalysed by phosphoglucomutase: A359_03060.
  D-Glucose => alpha-D-Glucose 6-phosphate. Protein N(pi)-phospho-L-histidine + D-Glucose <=> Protein histidine + alpha-D-Glucose 6-phosphate (R02738, EC 2.7.1.199). Catalysed by sugar PTS system EIIA component: A359_07070.
  Salicin => Salicin 6-phosphate. Protein N(pi)-phospho-L-histidine + Salicin <=> Protein histidine + Salicin 6-phosphate (R04394, EC 2.7.1.-). Catalysed by sugar PTS system EIIA component: A359_07070.
  Arbutin => Arbutin 6-phosphate. Protein N(pi)-phospho-L-histidine + Arbutin <=> Protein histidine + Arbutin 6-phosphate (R05132, EC 2.7.1.-). Catalysed by sugar PTS system EIIA component: A359_07070.

Modules complete in this genome
  Glycolysis, core module involving three-carbon compounds (M00002)
  Glycolysis (Embden-Meyerhof pathway), glucose => pyruvate (M00001)
  Pyruvate oxidation, pyruvate => acetyl-CoA (M00307)
